One subsystem of Path2Models BMID000000141714, a genome-scale metabolic model of Anoxybacillus flavithermus (strain DSM 21510 / WK1): 1 reaction.
The model assigns no subsystems; reactions are grouped by the KEGG pathway of their KEGG reaction, so a group may be only a fragment of its pathway. Arrows are two-way because the pipeline did not curate directions.

1. 2-trans,6-trans-farnesol:NADP+ 1-oxidoreductase, EC 1.1.1.216
   H(+) + (2E,6E)-farnesal + NADPH <=> (2E,6E)-farnesol + NADP(+)  (intracellular)

Subsystem: Insect hormone biosynthesis